Organism: Lignipirellula cremea Pla85 3 4, genome GCF_007751035.1 (Planctomycetota); 7 of 9 orthologous groups of one pathway present.

- NadB, Aspartate oxidase (COG0029; EC 1.4.3.16): Pla8534_RS34515 (WP_145058796.1, 536 aa)
- NadA, Quinolinate synthase (COG0379; EC 2.5.1.72): Pla8534_RS10140 (WP_145052364.1, 379 aa)
- NadC, Nicotinate-nucleotide pyrophosphorylase (COG0157; EC 2.4.2.19): Pla8534_RS16555 (WP_145054256.1, 306 aa)
- PncB, Nicotinate phosphoribosyltransferase (COG1488; EC 6.3.4.21): Pla8534_RS06430 (WP_145050400.1, 488 aa)
- NadD, Nicotinate mononucleotide adenylyltransferase (COG1057; EC 2.7.7.18): Pla8534_RS29125 (WP_145056901.1, 206 aa)
- NadE, NAD+ synthase (COG0171; EC 6.3.1.5): Pla8534_RS06435 (WP_145050401.1, 668 aa)
- PncC, Nicotinamide mononucleotide deamidase (COG1546; EC 3.5.1.42): Pla8534_RS08585 (WP_197443107.1, 418 aa), Pla8534_RS34605 (WP_145058828.1, 167 aa)
Not found in this genome: NadR (COG1056), NadR3 (COG3172)

Pathway or system: NAD biosynthesis.
